Organism: Bacteriovorax stolpii DSM 12778, genome GCF_002872415.1 (Bdellovibrionota); 32 of 33 orthologous groups of one pathway present.

- RplA, Ribosomal protein L1 (COG0081): C0V70_RS18175 (WP_102245289.1, 233 aa)
- RplB, Ribosomal protein L2 (COG0090): C0V70_RS18110 (WP_102245276.1, 274 aa)
- RplC, Ribosomal protein L3 (COG0087): C0V70_RS18125 (WP_102245279.1, 217 aa)
- RplD, Ribosomal protein L4 (COG0088): C0V70_RS18120 (WP_102245278.1, 205 aa)
- RplE, Ribosomal protein L5 (COG0094): C0V70_RS18065 (WP_102245267.1, 179 aa)
- RplF, Ribosomal protein L6P/L9E (COG0097): C0V70_RS18050 (WP_102245264.1, 180 aa)
- RplI, Ribosomal protein L9 (COG0359): C0V70_RS03380 (WP_102242460.1, 204 aa)
- RplJ, Ribosomal protein L10 (COG0244): C0V70_RS18170 (WP_102245288.1, 166 aa)
- RplK, Ribosomal protein L11 (COG0080): C0V70_RS18180 (WP_102245290.1, 142 aa)
- RplL, Ribosomal protein L7/L12 (COG0222): C0V70_RS18165 (WP_102245287.1, 122 aa)
- RplM, Ribosomal protein L13 (COG0102): C0V70_RS00735 (WP_102241950.1, 146 aa)
- RplN, Ribosomal protein L14 (COG0093): C0V70_RS18075 (WP_102245269.1, 122 aa)
- RplO, Ribosomal protein L15 (COG0200): C0V70_RS18030 (WP_102245260.1, 150 aa)
- RplP, Ribosomal protein L16/L10AE (COG0197): C0V70_RS18090 (WP_102245272.1, 144 aa)
- RplQ, Ribosomal protein L17 (COG0203): C0V70_RS17990 (WP_102245252.1, 118 aa)
- RplR, Ribosomal protein L18 (COG0256): C0V70_RS18045 (WP_102245263.1, 124 aa)
- RplS, Ribosomal protein L19 (COG0335): C0V70_RS10610 (WP_102243839.1, 122 aa)
- RplT, Ribosomal protein L20 (COG0292): C0V70_RS11155 (WP_102243940.1, 115 aa)
- RplU, Ribosomal protein L21 (COG0261): C0V70_RS02105 (WP_102242212.1, 121 aa)
- RplV, Ribosomal protein L22 (COG0091): C0V70_RS18100 (WP_102245274.1, 111 aa)
- RplW, Ribosomal protein L23 (COG0089): C0V70_RS18115 (WP_102245277.1, 96 aa)
- RplX, Ribosomal protein L24 (COG0198): C0V70_RS18070 (WP_102245268.1, 103 aa)
- RpmA, Ribosomal protein L27 (COG0211): C0V70_RS02100 (WP_102242211.1, 84 aa)
- RpmB, Ribosomal protein L28 (COG0227): C0V70_RS12795 (WP_102244253.1, 77 aa)
- RpmC, Ribosomal protein L29 (COG0255): C0V70_RS18085 (WP_102245271.1, 63 aa)
- RpmD, Ribosomal protein L30/L7E (COG1841): C0V70_RS18035 (WP_102245261.1, 62 aa)
- RpmE, Ribosomal protein L31 (COG0254): C0V70_RS12840 (WP_102244262.1, 74 aa)
- RpmF, Ribosomal protein L32 (COG0333): C0V70_RS14750 (WP_102244632.1, 69 aa)
- RpmG, Ribosomal protein L33 (COG0267): C0V70_RS12830 (WP_102244260.1, 59 aa)
- RpmH, Ribosomal protein L34 (COG0230): C0V70_RS18920 (WP_102245429.1, 50 aa)
- RpmI, Ribosomal protein L35 (COG0291): C0V70_RS11160 (WP_102243941.1, 66 aa)
- RpmJ, Ribosomal protein L36 (COG0257): C0V70_RS18010 (WP_102245256.1, 38 aa)
Not found in this genome: RplY (COG1825)

Pathway or system: Ribosome 50S subunit.
